Nitrate reduction (assimilation) in Musicola paradisiaca Ech703

Class: Nitrogen metabolism. Proteins placed by automatic annotation (unreviewed entries).

Other members. Genes: Dd703_2494 (C6C973)
